L-leucine degradation in Amazona guildingii

Class: Amino-acid degradation. Proteins placed by automatic annotation (unreviewed entries).

Sub-pathway: (S)-3-hydroxy-3-methylglutaryl-CoA from 3-isovaleryl-CoA
Step 1 of 3: isovaleryl-CoA dehydrogenase (EC 1.3.8.4); short-chain acyl-CoA dehydrogenase (EC 1.3.8.1). Genes: Ivd (AMAGUI_R00418, A0A7L0M4N1)
  3-methylbutanoyl-CoA + oxidized [electron-transfer flavoprotein] + H(+) = 3-methylbut-2-enoyl-CoA + reduced [electron-transfer flavoprotein] [RHEA:12276]
  pentanoyl-CoA + oxidized [electron-transfer flavoprotein] + H(+) = (2E)-pentenoyl-CoA + reduced [electron-transfer flavoprotein] [RHEA:43456]
  hexanoyl-CoA + oxidized [electron-transfer flavoprotein] + H(+) = (2E)-hexenoyl-CoA + reduced [electron-transfer flavoprotein] [RHEA:43464]
  butanoyl-CoA + oxidized [electron-transfer flavoprotein] + H(+) = (2E)-butenoyl-CoA + reduced [electron-transfer flavoprotein] [RHEA:24004]
Step 2 of 3: methylcrotonoyl-CoA carboxylase (EC 6.4.1.4). Genes: Mccc2_0 (AMAGUI_R02586, A0A7L0M3R0), Mccc2_1 (AMAGUI_R11788, A0A7L0MPY6)
  3-methylbut-2-enoyl-CoA + hydrogencarbonate + ATP = 3-methyl-(2E)-glutaconyl-CoA + ADP + phosphate + H(+) [RHEA:13589]
